AMP biosynthesis via de novo pathway in Pseudosulfitobacter pseudonitzschiae

Class: Purine metabolism. Proteins placed by automatic annotation (unreviewed entries).

Sub-pathway: AMP from IMP
Step 1 of 2: adenylosuccinate synthase (EC 6.3.4.4). Genes: purA (SUH3_20190, A0A073J2A4), purA (SULPSESMR1_00819, A0A221JYD4)
  IMP + L-aspartate + GTP = N(6)-(1,2-dicarboxyethyl)-AMP + GDP + phosphate + 2 H(+) [RHEA:15753]
Step 2 of 2: adenylosuccinate lyase (EC 4.3.2.2). Genes: SUH3_19030 (A0A073IZ35)
  N(6)-(1,2-dicarboxyethyl)-AMP = fumarate + AMP [RHEA:16853]
  (2S)-2-[5-amino-1-(5-phospho-beta-D-ribosyl)imidazole-4-carboxamido]succinate = 5-amino-1-(5-phospho-beta-D-ribosyl)imidazole-4-carboxamide + fumarate [RHEA:23920]
Step 2 of 2: adenylosuccinate lyase (EC 4.3.2.2). Genes: purB (SULPSESMR1_01057, A0A221JYZ9)
  (2S)-2-[5-amino-1-(5-phospho-beta-D-ribosyl)imidazole-4-carboxamido]succinate = 5-amino-1-(5-phospho-beta-D-ribosyl)imidazole-4-carboxamide + fumarate [RHEA:23920]
  N(6)-(1,2-dicarboxyethyl)-AMP = fumarate + AMP [RHEA:16853]
